DNA damage response > mismatch repair (MMR) > MSH2-x mismatch repair heterodimer components > component MSH6
Cucumis sativus, MapMan bin assignment (MapMan store resource 536)

Identifier: 14.7.1.3
Parent bin: DNA damage response > mismatch repair (MMR) > MSH2-x mismatch repair heterodimer components

Genes assigned to this bin (1):
- csav3_7g029930
